Organism: Cannabis sativa Purple Kush
Source: Csativa_pkCyc enzyme list, placed on PMN pathways by enzyme name (computationally predicted pathway/genome database)

Reactions in order:
1. 2 ATP + L-glutamine + hydrogen carbonate + H2O => L-glutamate + carbamoyl phosphate + 2 ADP + phosphate + 2 H+ (EC 6.3.5.5)
   enzyme: carbamoyl phosphate synthetase, encoded by PK26932.1, PK10620.1, PK07159.1, PK01642.1, PK17815.1, PK27012.1
2. L-aspartate + carbamoyl phosphate => H+ + N-carbamoyl-L-aspartate + phosphate (EC 2.1.3.2)
   enzyme: aspartate carbamoyltransferase, encoded by PK26932.1, PK11466.1, PK17815.1, PK27012.1
3. H+ + N-carbamoyl-L-aspartate => (S)-dihydroorotate + H2O (EC 3.5.2.3)
   enzyme: dihydroorotase, encoded by PK26932.1, PK02635.1, PK29144.1
4. an electron-transfer quinone + (S)-dihydroorotate [in] => an electron-transfer quinol + orotate [in] (EC 1.3.5.2; location: inner membrane (sensu Gram-negative Bacteria))
   enzyme: dihydroorotate dehydrogenase, encoded by PK08430.1
5. 5-phospho-α-D-ribose 1-diphosphate + orotate => orotidine 5'-phosphate + diphosphate (EC 2.4.2.10)
   enzyme: orotate phosphoribosyltransferase, encoded by PK17173.1
6. orotidine 5'-phosphate + H+ => UMP + CO2 (EC 4.1.1.23)
   enzyme: orotidine-5'-phosphate decarboxylase, encoded by PK17173.1

Genes (11): PK26932.1, PK10620.1, PK07159.1, PK01642.1, PK17815.1, PK27012.1, PK11466.1, PK02635.1, PK29144.1, PK08430.1, PK17173.1

Pathway name: UMP biosynthesis I

Identifier: PWY-5686
Synonyms: uridine-5'-phosphate biosynthesis I; de novo biosynthesis of uridine-5'-phosphate I; de novo biosynthesis of uridine-5'-monophosphate I
Pathway class: UMP Biosynthesis
Part of: superpathway of pyrimidine deoxyribonucleotides de novo biosynthesis; superpathway of pyrimidine ribonucleotides de novo biosynthesis
Linked pathways: UMP -> UTP and CTP de novo biosynthesis; L-aspartate -> L-aspartate biosynthesis; L-glutamine -> L-glutamine biosynthesis I
Evidence in the reference record: experimental

Summary (from the reference record of this pathway):
General background: Besides purines (see superpathway of purine nucleotides de novo biosynthesis I) pyrimidines represent the other class of nucleotides found in all living organisms. Pyrimidines belong to the most important cellular components involved in growth, development and reproduction of plants as well as a large number of essential metabolic progressions such as interconversions from sugar to polysaccharides to glycoproteins and phospholipids [PMID 12369616] [PMID 14977572] [PMID 16024685] [PMID 16669783]. The de novo biosynthesis of pyrimidine nucleotide (this pathway) appears to be one of the most ancient biochemical pathways as it is evolutionary conserved in all species. Although the enzymatic steps in this pathway are conserved throughout all living beings some differences in the enzymes are perceptible between plants and other organisms. While in plants the first three steps are catalyzed by three different proteins such as in bacteria mammals proceed via one multifunctional protein, i.e. CAD (Carbamoylphosphate/synthase-Aspartate/transcarbamoylase-Dihydroorotase) [PMID 8619816]. But then, the last two steps of the pathway are carried out by a bi-functional enzyme in plants and mammals (UMP synthetase) [PMID 2876681] [PMID 9490773] whereas bacteria express two separate proteins for that purpose. Insofar, the plant pathway in terms of enzymes resembles a chimera between prokaryotes and other eukaryotic organisms. All the enzymatic steps but one takes place in the chloroplast [PMID 16664505]. The one exception is the reaction catalyzed by dihydroorotate dehydrogenase, forming orotate (OA) from dihydroorotate (DHO) that has been found to occur in the mitochondria. Therefore the de novo pyrimidine biosynthesis pathway is distributed between two different subcellular locations implying the involvement of transporters. These transporters have to organize the transport of DHO into and OR out of the mitochondria to provide the UMP synthase with the substrate for the final reaction that forms UMP. So far, none of those transporters have been identified yet but recent research concerning a large family of nucleoside transporters in Arabidopsis thaliana indicate that some of them may be functional complementary to transporters involved in yeast pyrimidine metabolism such as the yeast uracil permease [PMID 12810710]. About the pathway: The de novo pyrimidine nucleotide biosynthetic pathway comprises of six enzymatic steps converting carbamoyl phosphate (CP), aspartate and 5-phosphoribosyl-1-pyrophosphate (PRPP) to the first pyrimidin, i.e. uridine-5'-monophosphate (UMP). The first enzyme, carbamoylphosphate synthase (CPSase) forms carbamoyl-phosphate which is not only an intermediate of pyrimidine synthesis but also a precursor for arginine biosynthesis I (via L-ornithine). The CPAse in plants consists of two subunits which are encoded by different genes. The small subunit (CarA - At3g27740) of CPAse exhibits glutamine amidotransferase activity (EC 6.3.5.5) whereas the large subunit (CarB - At1g29900) catalyzes the CPAse reaction (see ammonium + CO2 + 2 ATP + H2O → carbamoyl-phosphate + 2 ADP + phosphate + 3 H+) and is discussed as having regulatory properties. However, the enzyme has not yet been isolated and functionally characterized in Arabidosis. The next step catalyzed by aspartate transcarbamoylase (ATCase) condensates CP with aspartate and forms carbamoylaspartate (CA) [PMID 8041358] which is cyclizised in the following reaction top form the pyrimidine ring in dihydroorotate. The cDNA of Arabidopsis thaliana encoding for the corresponding enzyme, i.e. dihydroorotase has been isolated but remains to be characterized. The dihydroorotic dehydrogenase, the enzyme oxidizing dihydroorotate to yield orotate has been identified in Arabidopsis by functional complementation of auxotrophic yeast mutants [PMID 1303803] and its purified form shown to be structurally and biochemically different from the corresponding animal enzyme [PMID 12372626]. The final two steps, the condensation of orotate with PRPP forming orotidine 5'-monophosphate (OMP) followed by the decarboylation or OMP to finally form UMP is carried out by the bi-functional UMP synthase. The gene encoding this enzyme merges orotate phosphoribosyltransferase activity (5'-domain) and orotidylate decarboxylase acitivity (3'-domain) which has been shown by functional complementation in yeast mutants deficient in either one of those activities [PMID 8041358]. This step is considered as the rate-limiting step of the overall de novo biosynthesis of pyrimidine nucleotides [PMID 9490773].
